Path2Models BMID000000142423: Phenylalanine metabolism
Organism: Candidatus Blochmannia chromaiodes str. 640
4 reactions and 1 gene.
The model assigns no subsystems; reactions are grouped by the KEGG pathway of their KEGG reaction, so a group may be only a fragment of its pathway. Arrows are two-way because the pipeline did not curate directions.

reaction | equation | compartment | EC | gene rule | PMID
L-Phenylalanine:2-oxoglutarate aminotransferase | 2-oxoglutarate + L-phenylalanine <=> keto-phenylpyruvate + L-glutamate | intracellular | 2.6.1.1, 2.6.1.24, 2.6.1.42, 2.6.1.5, 2.6.1.57, 2.6.1.58, 2.6.1.60, 2.6.1.7, 2.6.1.9 | BCHRO640_493 | -
L-phenylalanine:NAD+ oxidoreductase (deaminating) | H2O + NAD(+) + L-phenylalanine <=> H(+) + NADH(2-) + NH4(+) + keto-phenylpyruvate | intracellular | 1.4.1.20, 1.4.1.9 | BCHRO640_493 | -
L-Phenylalanine:oxygen oxidoreductase (deaminating) | H2O + dioxygen + L-phenylalanine <=> NH4(+) + keto-phenylpyruvate + hydrogen peroxide | intracellular | 1.4.3.2 | BCHRO640_493 | -
L-phenylalanine:pyruvate aminotransferase | pyruvate + L-phenylalanine <=> keto-phenylpyruvate + L-alanine zwitterion | intracellular | 2.6.1.58 | BCHRO640_493 | -